EMBL GEMs Paenibacillus bovis BD3526: Nitrogen metabolism
Organism: Paenibacillus bovis BD3526
5 reactions and 4 genes.
The model file names no subsystems; reactions are grouped by the subsystem or pathway that their identifiers have in BiGG, VMH, KEGG or MetaCyc, so a group may be only a fragment of its pathway.

1. Allantoinase, EC 3.5.2.5
   Allantoin + H2O => Allantoate + H+  (cytosol)
   Genes: WP_060533367.1

2. Nitric oxide dioxygenase, EC 1.14.12.17
   NADH + 2 Nitric oxide + 2 O2 => H+ + NAD+ + 2 Nitrate  (cytosol)
   Genes: WP_060531018.1

3. Ferredoxin-nitrate reductase, EC 1.7.7.2
   2 H+ + Nitrate + 2 Reduced ferredoxin => H2O + Nitrite + 2 Oxidized ferredoxin  (cytosol)
   Genes: WP_060535273.1

4. Nitric oxide dioxygenase, EC 1.14.12.17
   NADPH + 2 Nitric oxide + 2 O2 => H+ + NADP+ + 2 Nitrate  (cytosol)
   Genes: WP_060531018.1

5. Ureidoglycolate hydrolase, EC 3.5.3.19
   2 H+ + H2O + (-)-Ureidoglycolate => CO2 + Glyoxylate + 2 Ammonium  (cytosol)
   Genes: WP_060534310.1

Genes: WP_060533367.1, WP_060535273.1, WP_060531018.1, WP_060534310.1